# Protein biosynthesis > translation elongation > eEF2 mRNA-translocation factor activity > regulatory eEF2 diphthamide-modification > diphthamide synthetase (DPH6)

Organism: Selaginella moellendorffii
Source: MapMan bin assignment (PLAZA 5.0)

Genes assigned to this bin (1):
- SMO348G0068

Identifier: 17.5.2.2.6
Parent bin: Protein biosynthesis > translation elongation > eEF2 mRNA-translocation factor activity > regulatory eEF2 diphthamide-modification
